Atrazine degradation - Glarea lozoyensis
KEGG pathway glz00791
Organism: Glarea lozoyensis (Eukaryotes > Fungi > Ascomycetes > Leotiomycetes)
Projected from a reference pathway through KEGG orthologs, so not all of it need apply to this organism.
Class: Metabolism > Xenobiotics biodegradation and metabolism

Reactions:
  Cyanamide => Urea. Urea <=> Cyanamide + H2O (R00778, EC 4.2.1.69). Catalysed by cyanamide hydratase: GLAREA_02798.
  Urea => CO2. Urea + H2O <=> CO2 + 2 Ammonia (R00131, EC 3.5.1.5). Catalysed by urease: GLAREA_03790.
  Urea => HCO3-. Urea + 2 H2O <=> HCO3- + 2 Ammonia (R13420, EC 3.5.1.5). Catalysed by urease: GLAREA_03790.
